L-lysine biosynthesis via DAP pathway in Ferruginivarius sediminum

Class: Amino-acid biosynthesis. Proteins placed by automatic annotation (unreviewed entries).

Sub-pathway: (S)-tetrahydrodipicolinate from L-aspartate
Step 1 of 4: aspartate kinase (EC 2.7.2.4). Genes: DRB17_15475 (A0A369T9D3)
  L-aspartate + ATP = 4-phospho-L-aspartate + ADP [RHEA:23776]
Step 2 of 4: aspartate-semialdehyde dehydrogenase (EC 1.2.1.11). Genes: asd (DRB17_03460, A0A369TDS8)
  L-aspartate 4-semialdehyde + phosphate + NADP(+) = 4-phospho-L-aspartate + NADPH + H(+) [RHEA:24284]
Step 3 of 4: 4-hydroxy-tetrahydrodipicolinate synthase (EC 4.3.3.7). Genes: dapA (DRB17_00725, A0A369THZ4)
  L-aspartate 4-semialdehyde + pyruvate = (2S,4S)-4-hydroxy-2,3,4,5-tetrahydrodipicolinate + H2O + H(+) [RHEA:34171]
Step 4 of 4: 4-hydroxy-tetrahydrodipicolinate reductase (EC 1.17.1.8). Genes: dapB (DRB17_02425, A0A369TE19)
  (S)-2,3,4,5-tetrahydrodipicolinate + NAD(+) + H2O = (2S,4S)-4-hydroxy-2,3,4,5-tetrahydrodipicolinate + NADH + H(+) [RHEA:35323]
  (S)-2,3,4,5-tetrahydrodipicolinate + NADP(+) + H2O = (2S,4S)-4-hydroxy-2,3,4,5-tetrahydrodipicolinate + NADPH + H(+) [RHEA:35331]

Sub-pathway: LL-2,6-diaminopimelate from (S)-tetrahydrodipicolinate (succinylase route)
Step 1 of 3: 2,3,4,5-tetrahydropyridine-2,6-dicarboxylate N-succinyltransferase (EC 2.3.1.117). Genes: dapD (DRB17_14470, A0A369T703)
  (S)-2,3,4,5-tetrahydrodipicolinate + succinyl-CoA + H2O = (S)-2-succinylamino-6-oxoheptanedioate + CoA [RHEA:17325]
Step 3 of 3: succinyl-diaminopimelate desuccinylase (EC 3.5.1.18). Genes: dapE (DRB17_14475, A0A369T6Z3)
  N-succinyl-(2S,6S)-2,6-diaminopimelate + H2O = (2S,6S)-2,6-diaminopimelate + succinate [RHEA:22608]

Sub-pathway: DL-2,6-diaminopimelate from LL-2,6-diaminopimelate
Step 1 of 1: diaminopimelate epimerase (EC 5.1.1.7). Genes: dapF (DRB17_03395, A0A369TE03)
  (2S,6S)-2,6-diaminopimelate = meso-2,6-diaminopimelate [RHEA:15393]

Sub-pathway: L-lysine from DL-2,6-diaminopimelate
Step 1 of 1: diaminopimelate decarboxylase (EC 4.1.1.20). Genes: lysA (DRB17_03840, A0A369TFL6)
  meso-2,6-diaminopimelate + H(+) = L-lysine + CO2 [RHEA:15101]
